A KEGG organism pathway
Organism: Exaiptasia diaphana (Aiptasia) (Eukaryotes > Animals > other Eumetazoa > Cnidarians)
The steps and any description are KEGG's general ones. This genome's genes are matched to them by orthology.
Only part of this genome's gene assignments is listed here.

Reaction sequence 1:
Step 1: Uracil <=> 5,6-Dihydrouracil. 5,6-Dihydrouracil + NADP+ <=> Uracil + NADPH + H+ (R00978, EC 1.3.1.2). Catalysed by dihydropyrimidine dehydrogenase (NADP+): 110236321.
Step 2: 5,6-Dihydrouracil <=> 3-Ureidopropionate. 5,6-Dihydrouracil + H2O <=> 3-Ureidopropionate (R02269, EC 3.5.2.2). Catalysed by dihydropyrimidinase: 110246190.
Step 3: 3-Ureidopropionate => beta-Alanine. 3-Ureidopropionate + H2O <=> beta-Alanine + CO2 + Ammonia (R00905, EC 3.5.1.6). Catalysed by beta-ureidopropionase: 110252294.
Step 4: New starting compound: Thymine <=> (R)-5,6-Dihydrothymine. (R)-5,6-Dihydrothymine + NADP+ <=> Thymine + NADPH + H+ (R01415, EC 1.3.1.2). Catalysed by dihydropyrimidine dehydrogenase (NADP+): 110236321.
Step 5: (R)-5,6-Dihydrothymine <=> (R)-3-Ureidoisobutyrate. (R)-5,6-Dihydrothymine + H2O <=> (R)-3-Ureidoisobutyrate (R03055, EC 3.5.2.2). Catalysed by dihydropyrimidinase: 110246190.
Step 6: (R)-3-Ureidoisobutyrate => (R)-3-Amino-2-methylpropanoate. (R)-3-Ureidoisobutyrate + H2O <=> (R)-3-Amino-2-methylpropanoate + CO2 + Ammonia (R04666, EC 3.5.1.6). Catalysed by beta-ureidopropionase: 110252294.

Reaction sequence 2:
Step 1: UMP <=> UDP. ATP + UMP <=> ADP + UDP (R00158, EC 2.7.4.14). Catalysed by UMP-CMP kinase: 110238444.
Step 2: UDP <=> UTP. ATP + UDP <=> ADP + UTP (R00156, EC 2.7.4.6). Catalysed by nucleoside-diphosphate kinase: 110233586, 110239670, 110240521; adenylate/nucleoside-diphosphate kinase: 110235892.
Step 3: UTP => CTP. ATP + UTP + Ammonia <=> ADP + Orthophosphate + CTP (R00571, EC 6.3.4.2). Catalysed by CTP synthase: 110234639. Alternatively: ATP + UTP + L-Glutamine + H2O <=> ADP + Orthophosphate + CTP + L-Glutamate (R00573, EC 6.3.4.2). Catalysed by CTP synthase: 110234639.
Step 4: CTP <=> CDP. ATP + CDP <=> ADP + CTP (R00570, EC 2.7.4.6). Catalysed by nucleoside-diphosphate kinase: 110233586, 110239670, 110240521; adenylate/nucleoside-diphosphate kinase: 110235892.

Reaction sequence 3:
Step 1: ADP => dADP. dADP + Thioredoxin disulfide + H2O <=> Thioredoxin + ADP (R02017, EC 1.17.4.1). Catalysed by ribonucleoside-diphosphate reductase subunit M1: 110232445; ribonucleoside-diphosphate reductase subunit M2: 110232934, 110240360, 110247198.
Step 2: dADP => dATP. ATP + dADP <=> ADP + dATP (R01137, EC 2.7.4.6). Catalysed by nucleoside-diphosphate kinase: 110233586, 110239670, 110240521; adenylate/nucleoside-diphosphate kinase: 110235892.
Step 3: New starting compound: GDP => dGDP. dGDP + Thioredoxin disulfide + H2O <=> GDP + Thioredoxin (R02019, EC 1.17.4.1). Catalysed by ribonucleoside-diphosphate reductase subunit M1: 110232445; ribonucleoside-diphosphate reductase subunit M2: 110232934, 110240360, 110247198.
Step 4: dGDP => dGTP. ATP + dGDP <=> ADP + dGTP (R01857, EC 2.7.4.6). Catalysed by nucleoside-diphosphate kinase: 110233586, 110239670, 110240521; adenylate/nucleoside-diphosphate kinase: 110235892.
Step 5: New starting compound: CDP => dCDP. dCDP + Thioredoxin disulfide + H2O <=> Thioredoxin + CDP (R02024, EC 1.17.4.1). Catalysed by ribonucleoside-diphosphate reductase subunit M1: 110232445; ribonucleoside-diphosphate reductase subunit M2: 110232934, 110240360, 110247198.
Step 6: dCDP <=> dCTP. ATP + dCDP <=> ADP + dCTP (R02326, EC 2.7.4.6). Catalysed by nucleoside-diphosphate kinase: 110233586, 110239670, 110240521; adenylate/nucleoside-diphosphate kinase: 110235892.
Step 7: New starting compound: UDP => dUDP. dUDP + Thioredoxin disulfide + H2O <=> Thioredoxin + UDP (R02018, EC 1.17.4.1). Catalysed by ribonucleoside-diphosphate reductase subunit M1: 110232445; ribonucleoside-diphosphate reductase subunit M2: 110232934, 110240360, 110247198.
Step 8: dUDP <=> dUTP. ATP + dUDP <=> ADP + dUTP (R02331, EC 2.7.4.6). Catalysed by nucleoside-diphosphate kinase: 110233586, 110239670, 110240521; adenylate/nucleoside-diphosphate kinase: 110235892.

Reaction sequence 4 (genes listed for only part of it):
Step 1: UDP => dUDP. Reaction R02018 (110232445, 110232934, 110240360, 110247198), as in step 7 of reaction sequence 3.
Step 2: dUDP <=> dUTP. Reaction R02331 (110233586, 110239670, 110240521, 110235892), as in step 8 of reaction sequence 3.
Step 3: dUTP => dUMP. dUTP + H2O <=> dUMP + Diphosphate (R02100, EC 3.6.1.23). Catalysed by dUTP diphosphatase: 110239188.
Step 4: dUMP => dTMP. Reaction R02101 or R06613.
Step 5: dTMP => dTDP. ATP + dTMP <=> ADP + dTDP (R02094, EC 2.7.4.9). Catalysed by dTMP kinase: 110235409, 110237951.
Step 6: dTDP <=> dTTP. ATP + dTDP <=> ADP + dTTP (R02093, EC 2.7.4.6). Catalysed by nucleoside-diphosphate kinase: 110233586, 110239670, 110240521; adenylate/nucleoside-diphosphate kinase: 110235892.

Further reactions:
- (S)-Dihydroorotate <=> Orotate. (S)-Dihydroorotate + Quinone <=> Orotate + Hydroquinone (R01868, EC 1.3.5.2). Catalysed by dihydroorotate dehydrogenase: 110238736, 110248268.
- Orotate + 5-Phospho-alpha-D-ribose 1-diphosphate <=> Orotidine 5'-phosphate. Orotidine 5'-phosphate + Diphosphate <=> Orotate + 5-Phospho-alpha-D-ribose 1-diphosphate (R01870, EC 2.4.2.10). Catalysed by uridine monophosphate synthetase: 110234531.
- Orotidine 5'-phosphate => UMP. Orotidine 5'-phosphate <=> UMP + CO2 (R00965, EC 4.1.1.23). Catalysed by uridine monophosphate synthetase: 110234531.
- UMP => Uridine. UMP + H2O <=> Uridine + Orthophosphate (R00963, EC 3.1.3.5). Catalysed by 5'-nucleotidase: 110236515, 110251274, 110252914; 5'-nucleotidase: 110242411.
- Uridine => UMP. ATP + Uridine <=> ADP + UMP (R00964, EC 2.7.1.48). Catalysed by uridine kinase: 110244765, 110252298.
- Uracil <=> Pseudouridine 5'-phosphate. Uracil + D-Ribose 5-phosphate <=> Pseudouridine 5'-phosphate + H2O (R01055, EC 4.2.1.70). Catalysed by pseudouridylate synthase / pseudouridine kinase: 110234321.
- Uridine => UMP. UTP + Uridine <=> UDP + UMP (R00967). Catalysed by uridine kinase: 110244765, 110252298.
- Uridine => UMP. GTP + Uridine <=> GDP + UMP (R00968, EC 2.7.1.48). Catalysed by uridine kinase: 110244765, 110252298.
- Uridine => UMP. ITP + Uridine <=> IDP + UMP (R00970). Catalysed by uridine kinase: 110244765, 110252298.
- Uridine <=> Uracil. Uridine + Orthophosphate <=> Uracil + alpha-D-Ribose 1-phosphate (R01876, EC 2.4.2.3). Catalysed by uridine phosphorylase: 110232402.
- Uridine => UMP. dGTP + Uridine <=> dGDP + UMP (R01880). Catalysed by uridine kinase: 110244765, 110252298.
- Uridine => UMP. dTTP + Uridine <=> dTDP + UMP (R02097). Catalysed by uridine kinase: 110244765, 110252298.
- Uridine => UMP. dCTP + Uridine <=> dCDP + UMP (R02327). Catalysed by uridine kinase: 110244765, 110252298.
- Uridine => UMP. dUTP + Uridine <=> dUDP + UMP (R02332). Catalysed by uridine kinase: 110244765, 110252298.
- UDP => UMP. UDP + H2O <=> UMP + Orthophosphate (R00155, EC 3.6.1.5, 3.6.1.6). Catalysed by apyrase: 110242461, 110243230; ectonucleoside triphosphate diphosphohydrolase 5/6: 110231528; soluble calcium-activated nucleotidase 1: 110238136; ectonucleoside triphosphate diphosphohydrolase 4: 110232499, 110241172.
- dUMP => dUDP. ATP + dUMP <=> ADP + dUDP (R02098, EC 2.7.4.9). Catalysed by dTMP kinase: 110235409, 110237951.
- dUMP => Deoxyuridine. dUMP + H2O <=> Deoxyuridine + Orthophosphate (R02102, EC 3.1.3.5, 3.1.3.89). Catalysed by 5'-nucleotidase: 110236515, 110251274, 110252914; 5'-deoxynucleotidase: 110245775; 5'-nucleotidase: 110242411.
- Deoxyuridine => dUMP. ATP + Deoxyuridine <=> ADP + dUMP (R02099, EC 2.7.1.21). Catalysed by thymidine kinase: 110244608, 110244620, 110250911.
- Deoxyuridine <=> Uracil. Deoxyuridine + Orthophosphate <=> Uracil + 2-Deoxy-D-ribose 1-phosphate (R02484, EC 2.4.2.3, 2.4.2.4). Catalysed by uridine phosphorylase: 110232402; thymidine phosphorylase: 110242801.
- dTMP => Thymidine. dTMP + H2O <=> Thymidine + Orthophosphate (R01569, EC 3.1.3.5, 3.1.3.89). Catalysed by 5'-nucleotidase: 110236515, 110251274, 110252914; 5'-deoxynucleotidase: 110245775; 5'-nucleotidase: 110242411.
- Thymidine => dTMP. ATP + Thymidine <=> ADP + dTMP (R01567, EC 2.7.1.21). Catalysed by thymidine kinase: 110244608, 110244620, 110250911.
- Thymidine <=> Thymine + 2-Deoxy-D-ribose 1-phosphate. Thymidine + Orthophosphate <=> Thymine + 2-Deoxy-D-ribose 1-phosphate (R01570, EC 2.4.2.4). Catalysed by thymidine phosphorylase: 110242801.
- dTDP => dTMP. dTDP + H2O <=> dTMP + Orthophosphate (R02092, EC 3.6.1.5). Catalysed by apyrase: 110242461, 110243230.
- dTTP => dTDP. dTTP + H2O <=> dTDP + Orthophosphate (R02095, EC 3.6.1.5). Catalysed by apyrase: 110242461, 110243230.
- dTTP => dTMP. dTTP + H2O <=> dTMP + Diphosphate (R11323, EC 3.6.1.9). Catalysed by ectonucleotide pyrophosphatase/phosphodiesterase family member 1/3: 110232586.
- UTP => UDP. UTP + H2O <=> UDP + Orthophosphate (R00159, EC 3.6.1.5). Catalysed by apyrase: 110242461, 110243230.
- UTP => UMP. UTP + H2O <=> UMP + Diphosphate (R00662, EC 3.6.1.9). Catalysed by ectonucleotide pyrophosphatase/phosphodiesterase family member 1/3: 110232586.
- CTP => CMP. CTP + H2O <=> CMP + Diphosphate (R00515, EC 3.6.1.9). Catalysed by ectonucleotide pyrophosphatase/phosphodiesterase family member 1/3: 110232586.
- Cytidine => CMP. ATP + Cytidine <=> ADP + CMP (R00513, EC 2.7.1.48). Catalysed by uridine kinase: 110244765, 110252298.
- CMP => Cytidine. CMP + H2O <=> Cytidine + Orthophosphate (R00511, EC 3.1.3.5, 3.1.3.91). Catalysed by 5'-nucleotidase: 110236515, 110251274, 110252914; 5'-nucleotidase: 110242411; 7-methylguanosine nucleotidase: 110248278.
- Cytidine => CMP. UTP + Cytidine <=> UDP + CMP (R00516). Catalysed by uridine kinase: 110244765, 110252298.
- CMP <=> CDP. ATP + CMP <=> ADP + CDP (R00512, EC 2.7.4.14). Catalysed by UMP-CMP kinase: 110238444.
- CDP => CMP. CDP + H2O <=> CMP + Orthophosphate (R00514, EC 3.6.1.5). Catalysed by apyrase: 110242461, 110243230.
- dCTP => dCMP. dCTP + H2O <=> dCMP + Diphosphate (R01668, EC 3.6.1.12). Catalysed by dCTP diphosphatase: 110250962.
- dCMP => dUMP. dCMP + H2O <=> dUMP + Ammonia (R01663, EC 3.5.4.12). Catalysed by dCMP deaminase: 110244374.
- dCMP => Deoxycytidine. dCMP + H2O <=> Deoxycytidine + Orthophosphate (R01664, EC 3.1.3.5, 3.1.3.89). Catalysed by 5'-nucleotidase: 110236515, 110251274, 110252914; 5'-deoxynucleotidase: 110245775; 5'-nucleotidase: 110242411.
- dCMP <=> dCDP. ATP + dCMP <=> ADP + dCDP (R01665, EC 2.7.4.14). Catalysed by UMP-CMP kinase: 110238444.
- 2'-Deoxy-5-hydroxymethylcytidine-5'-diphosphate => 2'-Deoxy-5-hydroxymethylcytidine-5'-triphosphate. 2'-Deoxy-5-hydroxymethylcytidine-5'-diphosphate + ATP <=> 2'-Deoxy-5-hydroxymethylcytidine-5'-triphosphate + ADP (R00139, EC 2.7.4.6). Catalysed by nucleoside-diphosphate kinase: 110233586, 110239670, 110240521.
- Deoxycytidine => Deoxyuridine. Deoxycytidine + H2O <=> Deoxyuridine + Ammonia (R02485, EC 3.5.4.5). Catalysed by cytidine deaminase: 110232566, 110232594.
- Cytidine => CMP. GTP + Cytidine <=> GDP + CMP (R00517, EC 2.7.1.48). Catalysed by uridine kinase: 110244765, 110252298.
- Cytidine => CMP. dATP + Cytidine <=> dADP + CMP (R01548). Catalysed by uridine kinase: 110244765, 110252298.
- Cytidine => Uridine. Cytidine + H2O <=> Uridine + Ammonia (R01878, EC 3.5.4.5). Catalysed by cytidine deaminase: 110232566, 110232594.
- Cytidine => CMP. dGTP + Cytidine <=> dGDP + CMP (R02091). Catalysed by uridine kinase: 110244765, 110252298.
- Cytidine => CMP. dCTP + Cytidine <=> dCDP + CMP (R02371). Catalysed by uridine kinase: 110244765, 110252298.
- Cytidine => CMP. dUTP + Cytidine <=> dUDP + CMP (R02372). Catalysed by uridine kinase: 110244765, 110252298.
- CTP => CDP. CTP + H2O <=> CDP + Orthophosphate (R00569, EC 3.6.1.5). Catalysed by apyrase: 110242461, 110243230.
- P1,P4-Bis(5'-uridyl) tetraphosphate => UTP. P1,P4-Bis(5'-uridyl) tetraphosphate + H2O <=> UTP + UMP (R00969, EC 3.6.1.17). Catalysed by bis(5'-nucleosidyl)-tetraphosphatase: 110243084.
- Pseudouridine => Pseudouridine 5'-phosphate. ATP + Pseudouridine <=> ADP + Pseudouridine 5'-phosphate (R03315, EC 2.7.1.83). Catalysed by pseudouridylate synthase / pseudouridine kinase: 110234321.

The pathway described above: Pyrimidine metabolism - Exaiptasia diaphana (Aiptasia)
KEGG pathway epa00240
Class: Metabolism > Nucleotide metabolism

Modules complete in this genome:
- Pyrimidine degradation, uracil => beta-alanine, thymine => 3-aminoisobutanoate (M00046)
- Pyrimidine ribonucleotide biosynthesis, UMP => UDP/UTP,CDP/CTP (M00052)
- Deoxyribonucleotide biosynthesis, ADP/GDP/CDP/UDP => dATP/dGTP/dCTP/dUTP (M00053)
